A KEGG organism pathway
Organism: Propioniciclava coleopterorum (Prokaryotes > Bacteria > Actinomycetota > Propioniciclava)
Projected from a reference pathway through KEGG orthologs, so not all of it need apply to this organism.
Only part of this genome's gene assignments is listed here.

Reactions:
  L-Alanine => L-Alanyl-tRNA. ATP + L-Alanine + tRNA(Ala) <=> AMP + Diphosphate + L-Alanyl-tRNA (R03038, EC 6.1.1.7). Catalysed by alanyl-tRNA synthetase: alaS (G7070_16445).
  L-Arginine => L-Arginyl-tRNA(Arg). ATP + L-Arginine + tRNA(Arg) <=> AMP + Diphosphate + L-Arginyl-tRNA(Arg) (R03646, EC 6.1.1.19). Catalysed by arginyl-tRNA synthetase: argS (G7070_10700).
  L-Asparaginyl-tRNA(Asn) => L-Aspartyl-tRNA(Asn). L-Asparaginyl-tRNA(Asn) + L-Glutamate + Orthophosphate + ADP <=> L-Aspartyl-tRNA(Asn) + L-Glutamine + ATP + H2O (R04212, EC 6.3.5.6). Catalysed by aspartyl-tRNA(Asn)/glutamyl-tRNA(Gln) amidotransferase subunit A: gatA (G7070_16800); aspartyl-tRNA(Asn)/glutamyl-tRNA(Gln) amidotransferase subunit B: gatB (G7070_16795).
  L-Glutamine => Glutaminyl-tRNA. ATP + L-Glutamine + tRNA(Gln) <=> AMP + Diphosphate + Glutaminyl-tRNA (R03652, EC 6.1.1.18). Catalysed by glutaminyl-tRNA synthetase: G7070_09635.
  Glutaminyl-tRNA => L-Glutamyl-tRNA(Gln). Glutaminyl-tRNA + L-Glutamate + Orthophosphate + ADP <=> L-Glutamyl-tRNA(Gln) + L-Glutamine + ATP + H2O (R03905, EC 6.3.5.7). Catalysed by aspartyl-tRNA(Asn)/glutamyl-tRNA(Gln) amidotransferase subunit A: gatA; aspartyl-tRNA(Asn)/glutamyl-tRNA(Gln) amidotransferase subunit B: gatB.
  Glycine => Glycyl-tRNA(Gly). ATP + Glycine + tRNA(Gly) <=> AMP + Diphosphate + Glycyl-tRNA(Gly) (R03654, EC 6.1.1.14). Catalysed by glycyl-tRNA synthetase: G7070_00305.
  L-Histidine => L-Histidyl-tRNA(His). ATP + L-Histidine + tRNA(His) <=> AMP + Diphosphate + L-Histidyl-tRNA(His) (R03655, EC 6.1.1.21). Catalysed by histidyl-tRNA synthetase: G7070_16545.
  L-Lysine => L-Lysyl-tRNA. ATP + L-Lysine + tRNA(Lys) <=> AMP + Diphosphate + L-Lysyl-tRNA (R03658, EC 6.1.1.6). Catalysed by lysyl-tRNA synthetase, class II: lysS (G7070_10215).
  L-Phenylalanine => L-Phenylalanyl-tRNA(Phe). ATP + L-Phenylalanine + tRNA(Phe) <=> AMP + Diphosphate + L-Phenylalanyl-tRNA(Phe) (R03660, EC 6.1.1.20). Catalysed by phenylalanyl-tRNA synthetase alpha chain: pheS (G7070_14260).
  L-Serine => L-Seryl-tRNA(Ser). ATP + L-Serine + tRNA(Ser) <=> AMP + Diphosphate + L-Seryl-tRNA(Ser) (R03662, EC 6.1.1.11). Catalysed by seryl-tRNA synthetase: serS (G7070_09320).
  L-Tryptophan => L-Tryptophanyl-tRNA(Trp). ATP + L-Tryptophan + tRNA(Trp) <=> AMP + Diphosphate + L-Tryptophanyl-tRNA(Trp) (R03664, EC 6.1.1.2). Catalysed by tryptophanyl-tRNA synthetase: trpS (G7070_14645).
  L-Valine => L-Valyl-tRNA(Val). ATP + L-Valine + tRNA(Val) <=> AMP + Diphosphate + L-Valyl-tRNA(Val) (R03665, EC 6.1.1.9). Catalysed by valyl-tRNA synthetase: valS (G7070_01170).
  L-Aspartate => L-Aspartyl-tRNA(Asp). tRNA(Asp) + L-Aspartate + ATP <=> L-Aspartyl-tRNA(Asp) + Diphosphate + AMP (R05577, EC 6.1.1.12). Catalysed by aspartyl-tRNA synthetase: aspS (G7070_16485).
  L-Serine => L-Seryl-tRNA(Sec). ATP + L-Serine + tRNA(Sec) <=> AMP + Diphosphate + L-Seryl-tRNA(Sec) (R08218, EC 6.1.1.11). Catalysed by seryl-tRNA synthetase: serS.

Other genes on the map:
  G7070_14875: tRNA-Arg [K14219]

This pathway is Aminoacyl-tRNA biosynthesis - Propioniciclava coleopterorum.
KEGG pathway prv00970
Class: Genetic Information Processing > Translation
